Organism: Allium sativum
Source: MapMan bin assignment (PLAZA 5.0)

Genes assigned to this bin (5):
Asa8G05744, Asa0G02565, Asa7G05189, Asa3G00930, Asa3G01549

MapMan bin: Protein homeostasis > ubiquitin-proteasome system > ubiquitin-fold protein conjugation > ubiquitin conjugation (ubiquitylation) > polyubiquitination > Ubc13-Uev1 conjugating E2 complex > component Uev1
Identifier: 19.2.2.1.5.1.2
Parent bin: Protein homeostasis > ubiquitin-proteasome system > ubiquitin-fold protein conjugation > ubiquitin conjugation (ubiquitylation) > polyubiquitination > Ubc13-Uev1 conjugating E2 complex
